Tricarboxylic acid cycle in Actinomyces howellii

Class: Carbohydrate metabolism. Proteins placed by automatic annotation (unreviewed entries).

Sub-pathway: (S)-malate from fumarate
Step 1 of 1: fumarate hydratase (EC 4.2.1.2). Genes: fumC-1 (NCTC11636_02564, A0A448HKF2)
  (S)-malate = fumarate + H2O [RHEA:12460]

Sub-pathway: isocitrate from oxaloacetate
Step 1 of 2: citrate synthase (unknown stereospecificity) (EC 2.3.3.16); citrate (Si)-synthase (EC 2.3.3.1). Genes: gltA2 (NCTC11636_02270, A0A448HJB0)
  oxaloacetate + acetyl-CoA + H2O = citrate + CoA + H(+) [RHEA:16845]
Step 2 of 2: aconitate hydratase (EC 4.2.1.3). Genes: acnA (NCTC11636_00507, A0A3S4RVE7)
  citrate = D-threo-isocitrate [RHEA:10336]

Sub-pathway: succinyl-CoA from 2-oxoglutarate (dehydrogenase route)
Step 1 of 1: dihydrolipoyllysine-residue succinyltransferase (EC 2.3.1.61); oxoglutarate dehydrogenase (succinyl-transferring) (EC 1.2.4.2). Genes: kgd (NCTC11636_02448, A0A3S4R526)
  N(6)-[(R)-dihydrolipoyl]-L-lysyl-[protein] + succinyl-CoA = N(6)-[(R)-S(8)-succinyldihydrolipoyl]-L-lysyl-[protein] + CoA [RHEA:15213]
  N(6)-[(R)-lipoyl]-L-lysyl-[protein] + 2-oxoglutarate + H(+) = N(6)-[(R)-S(8)-succinyldihydrolipoyl]-L-lysyl-[protein] + CO2 [RHEA:12188]

Sub-pathway: succinate from succinyl-CoA (ligase route)
Step 1 of 1: succinate--CoA ligase (ADP-forming) (EC 6.2.1.5); succinate--CoA ligase (GDP-forming) (EC 6.2.1.4). Genes: sucC (NCTC11636_02520, A0A448HK12), sucD (NCTC11636_02521, A0A448HK15)
  succinate + ATP + CoA = succinyl-CoA + ADP + phosphate [RHEA:17661]
  GTP + succinate + CoA = succinyl-CoA + GDP + phosphate [RHEA:22120]
